Vesicle trafficking > post-Golgi trafficking > target membrane fusion > membrane fusion complexes > Qb-type SNARE components > VTI-group component
Setaria italica, MapMan bin assignment (PLAZA 5.0)

Identifier: 22.3.5.1.2.1
Parent bin: Vesicle trafficking > post-Golgi trafficking > target membrane fusion > membrane fusion complexes > Qb-type SNARE components

Genes assigned to this bin (2):
- Seita.5G205400
- Seita.5G289300
